Organism: Leptospira fluminis. Proteins placed by automatic annotation (unreviewed entries).

Member: preQ1 synthase (EC 1.7.1.13). Genes: queF (EHO61_16560, A0A4R9GKD5)
  7-aminomethyl-7-carbaguanine + 2 NADP(+) = 7-cyano-7-carbaguanine + 2 NADPH + 3 H(+) [RHEA:13409]
Member: tRNA-guanosine(34) preQ1 transglycosylase (EC 2.4.2.29). Genes: tgt (EHO61_09185, A0A4R9GQ05)
  7-aminomethyl-7-carbaguanine + guanosine(34) in tRNA = 7-aminomethyl-7-carbaguanosine(34) in tRNA + guanine [RHEA:24104]
Member: S-adenosylmethionine:tRNA ribosyltransferase-isomerase (EC 2.4.99.17). Genes: queA (EHO61_05735, A0A4V3JEN7)
  7-aminomethyl-7-carbaguanosine(34) in tRNA + S-adenosyl-L-methionine = epoxyqueuosine(34) in tRNA + adenine + L-methionine + 2 H(+) [RHEA:32155]

Pathway: tRNA-queuosine biosynthesis (trna modification) in Leptospira fluminis.
